One subsystem of EMBL GEMs Komagataeibacter hansenii ATCC 23769, a genome-scale metabolic model of Komagataeibacter hansenii ATCC 23769: 36 reactions and 11 genes.
The model file names no subsystems; reactions are grouped by the subsystem or pathway that their identifiers have in BiGG, VMH, KEGG or MetaCyc, so a group may be only a fragment of its pathway.

1. Acyl-CoA dehydrogenase (butanoyl-CoA), EC 1.3.99.3
   Butanoyl-CoA + FAD <-> Crotonoyl-CoA + FADH2  (cytosol)
   Genes: WP_040512578.1

2. Acyl-CoA dehydrogenase (hexanoyl-CoA), EC 1.3.99.3
   FAD + Hexanoyl-CoA (n-C6:0CoA) <-> FADH2 + Trans-Hex-2-enoyl-CoA  (cytosol)
   Genes: WP_040512578.1

3. 3-hydroxyacyl-CoA dehydratase (3-hydroxyhexanoyl-CoA), EC 4.2.1.74
   (S)-3-Hydroxyhexanoyl-CoA <-> H2O + Trans-Hex-2-enoyl-CoA  (cytosol)

4. Acyl-CoA dehydrogenase (octanoyl-CoA), EC 1.3.99.3
   FAD + Octanoyl-CoA (n-C8:0CoA) <-> FADH2 + Trans-Oct-2-enoyl-CoA  (cytosol)
   Genes: WP_040512578.1

5. 3-hydroxyacyl-CoA dehydratase (3-hydroxyoctanoyl-CoA), EC 4.2.1.74
   (S)-3-Hydroxyoctanoyl-CoA <-> H2O + Trans-Oct-2-enoyl-CoA  (cytosol)

6. Acyl-CoA dehydrogenase (decanoyl-CoA), EC 1.3.99.3
   Decanoyl-CoA (n-C10:0CoA) + FAD <-> Trans-Dec-2-enoyl-CoA + FADH2  (cytosol)
   Genes: WP_040512578.1

7. Acyl-CoA dehydrogenase (dodecanoyl-CoA), EC 1.3.99.3
   Dodecanoyl-CoA (n-C12:0CoA) + FAD -> Trans-Dodec-2-enoyl-CoA + FADH2  (cytosol)
   Genes: WP_040512578.1

8. 3-hydroxyacyl-CoA dehydratase (3-hydroxydodecanoyl-CoA), EC 4.2.1.74
   (S)-3-Hydroxydodecanoyl-CoA <-> Trans-Dodec-2-enoyl-CoA + H2O  (cytosol)

9. Acyl-CoA dehydrogenase (tetradecanoyl-CoA), EC 1.3.99.3
   FAD + Tetradecanoyl-CoA (n-C14:0CoA) <-> FADH2 + Trans-Tetradec-2-enoyl-CoA  (cytosol)
   Genes: WP_040512578.1

10. 3-cis-2-trans-enoyl-CoA isomerase, EC 5.3.3.8
   Tetradecenoyl-CoA (n-C14:1CoA) <-> Trans-Tetradec-2-enoyl-CoA  (cytosol)
   Genes: IFJ82_RS05620

11. 3-hydroxyacyl-CoA dehydratase (3-hydroxytetradecanoyl-CoA), EC 4.2.1.74
   (S)-3-Hydroxytetradecanoyl-CoA <-> H2O + Trans-Tetradec-2-enoyl-CoA  (cytosol)

12. Acyl-CoA dehydrogenase (octadecanoyl-CoA)
   FAD + Stearoyl-CoA (n-C18:0CoA) <-> FADH2 + Trans-Octadec-2-enoyl-CoA  (cytosol)
   Genes: WP_040512578.1

13. 3-cis-2-trans-enoyl-CoA isomerase, EC 5.3.3.8
   Octadecenoyl-CoA (n-C18:1CoA) <-> Trans-Octadec-2-enoyl-CoA  (cytosol)
   Genes: IFJ82_RS05620

14. 3-hydroxyacyl-CoA dehydratase (3-hydroxyoctadecanoyl-CoA), EC 4.2.1.134
   (S)-3-Hydroxyoctadecanoyl-CoA <-> H2O + Trans-Octadec-2-enoyl-CoA  (cytosol)

15. 3-cis-2-trans-enoyl-CoA isomerase, EC 5.3.3.8
   Hexadecenoyl-CoA (n-C16:1CoA) <-> Trans-Hexadec-2-enoyl-CoA  (cytosol)
   Genes: IFJ82_RS05620

16. Acyl-CoA dehydrogenase (hexadecanoyl-CoA), EC 1.3.99.3
   FAD + Palmitoyl-CoA (n-C16:0CoA) <-> FADH2 + Trans-Hexadec-2-enoyl-CoA  (cytosol)
   Genes: WP_040512578.1

17. 3-hydroxyacyl-CoA dehydrogenase (3-oxohexanoyl-CoA), EC 1.1.1.35
   (S)-3-Hydroxyhexanoyl-CoA + NAD+ -> 3-Oxohexanoyl-CoA + H+ + NADH  (cytosol)
   Genes: IFJ82_RS05620

18. Acetyl-CoA C-acyltransferase (butanoyl-CoA) (r), EC 2.3.1.9
   Acetyl-CoA + Butanoyl-CoA <-> 3-Oxohexanoyl-CoA + CoA  (cytosol)

19. 3-hydroxyacyl-CoA dehydrogenase (3-oxooctanoyl-CoA), EC 1.1.1.35
   (S)-3-Hydroxyoctanoyl-CoA + NAD+ -> 3-Oxooctanoyl-CoA + H+ + NADH  (cytosol)
   Genes: IFJ82_RS05620

20. 3-hydroxyacyl-CoA dehydrogenase (3-oxododecanoyl-CoA), EC 1.1.1.35
   (S)-3-Hydroxydodecanoyl-CoA + NAD+ -> 3-Oxododecanoyl-CoA + H+ + NADH  (cytosol)
   Genes: IFJ82_RS05620

21. 3-hydroxyacyl-CoA dehydrogenase (3-oxotetradecanoyl-CoA), EC 1.1.1.35
   (S)-3-Hydroxytetradecanoyl-CoA + NAD+ -> 3-Oxotetradecanoyl-CoA + H+ + NADH  (cytosol)
   Genes: IFJ82_RS05620

22. 3-hydroxyacyl-CoA dehydrogenase (3-oxooctadecanoyl-CoA), EC 1.1.1.35
   (S)-3-Hydroxyoctadecanoyl-CoA + NAD+ -> 3-Oxooctadecanoyl-CoA + H+ + NADH  (cytosol)
   Genes: IFJ82_RS05620

23. Acetyl-CoA acyltransferase (hexadecanoyl-CoA), (r)
   3-Oxooctadecanoyl-CoA + CoA <-> Acetyl-CoA + Palmitoyl-CoA (n-C16:0CoA)  (cytosol)

24. Acetyl-CoA carboxylase, EC 6.4.1.2
   Acetyl-CoA + ATP + Bicarbonate -> ADP + H+ + Malonyl-CoA + Phosphate  (cytosol)
   Genes: accD and accB and IFJ82_RS12695 and WP_080545444.1

25. Malonyl-CoA-ACP transacylase, EC 2.3.1.86
   Acyl carrier protein + Malonyl-CoA <-> CoA + Malonyl-[acyl-carrier protein]  (cytosol)
   Genes: WP_075632075.1

26. Beta-ketoacyl-ACP synthase, EC 2.3.1.86
   Acetyl-ACP + H+ + Malonyl-[acyl-carrier protein] -> Acyl carrier protein + Acetoacetyl-ACP + CO2  (cytosol)
   Genes: WP_003618478.1

27. Acetyl-CoA ACP transacylase, EC 2.3.1.86
   Acyl carrier protein + Acetyl-CoA <-> Acetyl-ACP + CoA  (cytosol)
   Genes: WP_003618478.1 or WP_003620801.1 or (IFJ82_RS11495 and WP_003620801.1)

28. Beta-ketoacyl-ACP synthase (2), EC 2.3.1.180
   Acetyl-CoA + H+ + Malonyl-[acyl-carrier protein] -> Acetoacetyl-ACP + CO2 + CoA  (cytosol)
   Genes: WP_003618478.1 or WP_003620801.1

29. 3-hydroxy-myristoyl-ACP synthesis
   Dodecanoyl-ACP (n-C12:0ACP) + 2 H+ + Malonyl-[acyl-carrier protein] + NADPH -> (R)-3-Hydroxytetradecanoyl-[acyl-carrier protein] + Acyl carrier protein + CO2 + NADP+  (cytosol)
   Genes: fabG and WP_003618478.1

30. Malonyl-ACP decarboxylase, EC 4.1.1.87
   H+ + Malonyl-[acyl-carrier protein] -> Acetyl-ACP + CO2  (cytosol)
   Genes: WP_003618478.1

31. 3-hydroxyacyl-CoA dehydrogenase (acetoacetyl-CoA), EC 1.1.1.35
   Acetoacetyl-CoA + H+ + NADH <-> (S)-3-Hydroxybutanoyl-CoA + NAD+  (cytosol)

32. 3-hydroxyacyl-CoA dehydrogenase (acetoacetyl-CoA), EC 1.1.1.35
   (S)-3-Hydroxybutanoyl-CoA + NAD+ -> Acetoacetyl-CoA + H+ + NADH  (cytosol)
   Genes: IFJ82_RS05620

33. 3-hydroxyacyl-CoA dehydrogenase (3-oxodecanoyl-CoA), EC 1.1.1.35
   3-Oxodecanoyl-CoA + H+ + NADH <-> (S)-3-Hydroxydecanoyl-CoA + NAD+  (cytosol)

34. 3-hydroxyacyl-CoA dehydrogenase (3-oxodecanoyl-CoA), EC 1.1.1.35
   (S)-3-Hydroxydecanoyl-CoA + NAD+ -> 3-Oxodecanoyl-CoA + H+ + NADH  (cytosol)
   Genes: IFJ82_RS05620

35. 3-hydroxyacyl-CoA dehydrogenase (3-oxohexadecanoyl-CoA), EC 1.1.1.35
   3-Oxohexadecanoyl-CoA + H+ + NADH <-> (S)-3-Hydroxyhexadecanoyl-CoA + NAD+  (cytosol)

36. 3-hydroxyacyl-CoA dehydrogenase (3-oxohexadecanoyl-CoA), EC 1.1.1.35
   (S)-3-Hydroxyhexadecanoyl-CoA + NAD+ -> 3-Oxohexadecanoyl-CoA + H+ + NADH  (cytosol)
   Genes: IFJ82_RS05620

Genes: accD, accB, IFJ82_RS12695, WP_080545444.1, WP_040512578.1, WP_003618478.1, WP_003620801.1, IFJ82_RS11495, IFJ82_RS05620, fabG, WP_075632075.1

Subsystem: Membrane Lipid Metabolism